Polycyclic aromatic hydrocarbon degradation in Haliangium ochraceum (strain DSM 14365 / JCM 11303 / SMP-2)
Subsystem of Path2Models BMID000000140992, a genome-scale metabolic model of Haliangium ochraceum (strain DSM 14365 / JCM 11303 / SMP-2). It holds 1 reaction and 1 gene.
The model assigns no subsystems; reactions are grouped by the KEGG pathway of their KEGG reaction, so a group may be only a fragment of its pathway. Arrows are two-way because the pipeline did not curate directions.

1. R07687 (MNXR60478_i), EC 1.14.-.-
   2 H(+) + dioxygen + acene + 2 e(-) <=> Anthracene-9,10-dihydrodiol  (intracellular)
   Genes: Hoch_2513